Organism: Vanilla planifolia
Source: MapMan bin assignment (PLAZA 5.0)

Genes assigned to this bin (1):
- HPP92_028038

MapMan bin: Vesicle trafficking > post-Golgi trafficking > clathrin coated vesicle (CCV) machinery > AP-2 cargo adaptor complex > large subunit alpha (AP2A)
Identifier: 22.3.1.3.1
Parent bin: Vesicle trafficking > post-Golgi trafficking > clathrin coated vesicle (CCV) machinery > AP-2 cargo adaptor complex
